L-threonine biosynthesis in Tabrizicola piscis

Class: Amino-acid biosynthesis. Proteins placed by automatic annotation (unreviewed entries).

Sub-pathway: L-threonine from L-aspartate
Step 1 of 5: aspartate kinase (EC 2.7.2.4). Genes: EI545_02670 (A0A3S8U2N6)
  L-aspartate + ATP = 4-phospho-L-aspartate + ADP [RHEA:23776]
Step 2 of 5: aspartate-semialdehyde dehydrogenase (EC 1.2.1.11). Genes: asd (EI545_13670, A0A3S8U7U9)
  L-aspartate 4-semialdehyde + phosphate + NADP(+) = 4-phospho-L-aspartate + NADPH + H(+) [RHEA:24284]
Step 5 of 5: threonine synthase (EC 4.2.3.1). Genes: EI545_03815 (A0A3S8UBL7)
  O-phospho-L-homoserine + H2O = L-threonine + phosphate [RHEA:10840]

Not placed at a step:
Other members. Genes: EI545_05680 (A0A3S8U498)
